Propanoate degradation in Brevibacterium casei S18

Class: Organic acid metabolism. Proteins placed by automatic annotation (unreviewed entries).

Member: aconitate hydratase (EC 4.2.1.3). Genes: C272_06310 (K9B244)
  citrate = D-threo-isocitrate [RHEA:10336]
Member: methylisocitrate lyase (EC 4.1.3.30). Genes: C272_14735 (K9ADR7)
  (2S,3R)-3-hydroxybutane-1,2,3-tricarboxylate = pyruvate + succinate [RHEA:16809]
Member: 3-isopropylmalate dehydratase (EC 4.2.1.33). Genes: leuC (C272_09354, K9ALM2)
  (2R,3S)-3-isopropylmalate = (2S)-2-isopropylmalate [RHEA:32287]
